Organism: Vanrija humicola. Proteins placed by automatic annotation (unreviewed entries).

Sub-pathway: L-glutamate from 2-oxoglutarate and L-glutamine (NAD(+) route)
Step 1 of 1: glutamate synthase (NADH) (EC 1.4.1.14). Genes: VHUM_00194 (A0A7D8VBP0)
  2 L-glutamate + NAD(+) = L-glutamine + 2-oxoglutarate + NADH + H(+) [RHEA:13753]

Pathway: L-glutamate biosynthesis via GLT pathway (amino-acid biosynthesis) in Vanrija humicola.
